# Legionella pneumophila E11_U

Carbohydrate-active enzymes of this genome, by CAZy family (locus or protein name [GenBank protein]).
Taxonomy ID: 446
Lineage: cellular organisms; Bacteria; Pseudomonadati; Pseudomonadota; Gammaproteobacteria; Legionellales; Legionellaceae; Legionella
Glycoside Hydrolases (GH) in 20 proteins; GlycosylTransferases (GT) in 22 proteins; Carbohydrate Esterases (CE) in 2 proteins; Carbohydrate-Binding Modules (CBM) in 5 proteins

GH3 (2): A9E98_04360 [AOU06921.1]; A9E98_05925 [AOU07217.1]
GH5 (1): A9E98_09345 [AOU07851.1]
GH13 (3): A9E98_12785 [AOU08489.1]; A9E98_08120 [AOU07633.1]; A9E98_08110 [AOU07631.1]
GH15 (1): A9E98_02100 [AOU06506.1]
GH18 (2): A9E98_11160 [AOU08187.1]; A9E98_05530 [AOU07142.1]
GH23 (1): A9E98_03265 [AOU08978.1]
GH23+CBM50+CBM50 (1): A9E98_05565 [AOU07148.1]
GH23+CBM50+CBM50+CBM50 (1): A9E98_06230 [AOU07275.1]
GH33 (1): A9E98_14875 [AOU08885.1]
GH73 (1): A9E98_06095 (FlgJ) [AOU07249.1]
GH102 (2): A9E98_12870 [AOU08505.1]; A9E98_09735 [AOU07924.1]
GH103 (2): A9E98_09120 [AOU07813.1]; A9E98_14765 [AOU08864.1]
GHnc (2): A9E98_06810 [AOU07387.1]; A9E98_07295 [AOU07478.1]
GT2 (6): A9E98_03830 [AOU06821.1]; A9E98_03825 [AOU06820.1]; A9E98_04040 [AOU06860.1]; A9E98_03815 (fragment) [AOU06818.1]; A9E98_06790 [AOU07383.1]; A9E98_12515 [AOU08438.1]
GT4 (2): A9E98_14660 [AOU08844.1]; A9E98_07920 [AOU09020.1]
GT9 (1): A9E98_13640 [AOU08655.1]
GT19 (2): A9E98_14905 [AOU08891.1]; A9E98_06615 [AOU07349.1]
GT28 (1): A9E98_03975 [AOU06848.1]
GT30 (1): A9E98_11785 [AOU08303.1]
GT32 (1): A9E98_09655 [AOU07909.1]
GT51 (2): A9E98_04565 [AOU06960.1]; A9E98_08080 [AOU07626.1]
GT88 (3): A9E98_14460 [AOU08806.1]; A9E98_07200 [AOU07461.1]; A9E98_06600 [AOU07346.1]
GT119 (2): A9E98_13235 [AOU08575.1]; A9E98_06630 [AOU07352.1]
GT121 (1): A9E98_04045 [AOU06861.1]
CE4 (1): A9E98_07945 [AOU07599.1]
CE11 (1): A9E98_13200 [AOU08568.1]
CBM50 (3): A9E98_13140 [AOU08556.1]; A9E98_13660 [AOU08659.1]; A9E98_06175 [AOU07264.1]